MapMan bin: DNA damage response > DNA repair mechanisms > nucleotide excision repair (NER) > multifunctional TFIIh complex > TFB5 subunit
Species: Cyanidioschyzon merolae
Database: MapMan bin assignment (Mercator4 X4, Ensembl Plants 39)
Identifier: 14.5.3.3.5
Parent bin: DNA damage response > DNA repair mechanisms > nucleotide excision repair (NER) > multifunctional TFIIh complex

Genes assigned to this bin (1):
- CYME_CMQ378C (hypothetical protein, conserved)
